Ubiquinone biosynthesis in Cardinalis cardinalis

Class: Cofactor biosynthesis. Proteins placed by automatic annotation (unreviewed entries).

Member: 4-hydroxybenzoate polyprenyltransferase (EC 2.5.1.39). Genes: Ubiad1 (CARCAR_R11333, A0A7K5M601)
  all-trans-decaprenyl diphosphate + 4-hydroxybenzoate = 4-hydroxy-3-(all-trans-decaprenyl)benzoate + diphosphate [RHEA:44564]
  menadiol + (2E,6E,10E)-geranylgeranyl diphosphate = menaquinol-4 + diphosphate [RHEA:74083]
Other members. Genes: Coq8a (CARCAR_R12883, A0A7K5LYP6), Coq9 (CARCAR_R07417, A0A7K5MVF0)
